# One carbon pool by folate - Corynebacterium faecale
KEGG pathway cfac00670
Organism: Corynebacterium faecale (Prokaryotes > Bacteria > Actinomycetota > Corynebacterium)
The steps and any description are KEGG's general ones. This genome's genes are matched to them by orthology.
Class: Metabolism > Metabolism of cofactors and vitamins

C1-unit interconversion, prokaryotes (module M00140, partly present)
Step 1: Tetrahydrofolate <=> 5,10-Methylenetetrahydrofolate. 5,10-Methylenetetrahydrofolate + Glycine + H2O <=> Tetrahydrofolate + L-Serine (R00945, EC 2.1.2.1). Catalysed by glycine hydroxymethyltransferase: glyA1 (CFAEC_04405).
Step 2: 5,10-Methylenetetrahydrofolate <=> 5,10-Methenyltetrahydrofolate. 5,10-Methylenetetrahydrofolate + NADP+ <=> 5,10-Methenyltetrahydrofolate + NADPH (R01220, EC 1.5.1.5). Catalysed by methylenetetrahydrofolate dehydrogenase (NADP+) / methenyltetrahydrofolate cyclohydrolase: folD (CFAEC_02780).
Step 3: 5,10-Methenyltetrahydrofolate <=> 10-Formyltetrahydrofolate. 5,10-Methenyltetrahydrofolate + H2O <=> 10-Formyltetrahydrofolate + H+ (R01655, EC 3.5.4.9). Catalysed by methylenetetrahydrofolate dehydrogenase (NADP+) / methenyltetrahydrofolate cyclohydrolase: folD.
Step 4: 10-Formyltetrahydrofolate <=> Tetrahydrofolate. Reaction R00943. No gene is listed for this step.

Methionine degradation (module M00035, partly present)
Step 1: L-Methionine => S-Adenosyl-L-methionine. Orthophosphate + Diphosphate + S-Adenosyl-L-methionine <=> ATP + L-Methionine + H2O (R00177, EC 2.5.1.6). Catalysed by S-adenosylmethionine synthetase: metK (CFAEC_07670).
Step 2: S-Adenosyl-L-methionine => S-Adenosyl-L-homocysteine. Reaction R04858. No gene is listed for this step.
Step 3: S-Adenosyl-L-homocysteine => L-Homocysteine. S-Adenosyl-L-homocysteine + H2O <=> Adenosine + L-Homocysteine (R00192, EC 3.13.2.1). Catalysed by adenosylhomocysteinase: ahcY (CFAEC_03245).
Step 4: L-Serine + L-Homocysteine => L-Cystathionine. Reaction R01290. No gene is listed for this step.

Further reactions
  5-Methyltetrahydrofolate <=> Tetrahydrofolate. 5-Methyltetrahydrofolate + L-Homocysteine <=> Tetrahydrofolate + L-Methionine (R00946, EC 2.1.1.13). Catalysed by 5-methyltetrahydrofolate--homocysteine methyltransferase: metH (CFAEC_07275).
  5,10-Methylenetetrahydrofolate <=> Dihydrofolate. dUMP + 5,10-Methylenetetrahydrofolate <=> Dihydrofolate + dTMP (R02101, EC 2.1.1.45). Catalysed by thymidylate synthase: thyA (CFAEC_03750).
  Dihydrofolate <=> Tetrahydrofolate. Tetrahydrofolate + NAD+ <=> Dihydrofolate + NADH + H+ (R00936, EC 1.5.1.3). Catalysed by dihydrofolate reductase: folA (CFAEC_03745).
  Dihydrofolate <=> Tetrahydrofolate. Tetrahydrofolate + NADP+ <=> Dihydrofolate + NADPH + H+ (R00939, EC 1.5.1.3). Catalysed by dihydrofolate reductase: folA.
  5,10-Methylenetetrahydrofolate <=> Tetrahydrofolate. 5,10-Methylenetetrahydrofolate + dUMP + NADPH + H+ <=> Tetrahydrofolate + dTMP + NADP+ (R06613, EC 2.1.1.148). Catalysed by thymidylate synthase (FAD): thyX (CFAEC_08455).
  5,10-Methylenetetrahydrofolate => 5-Methyltetrahydrofolate. 5-Methyltetrahydrofolate + NAD+ <=> 5,10-Methylenetetrahydrofolate + NADH + H+ (R07168, EC 1.5.1.54). Catalysed by methylenetetrahydrofolate reductase (NADH): metF (CFAEC_09395).
  Folinic acid => 5,10-Methenyltetrahydrofolate. ATP + Folinic acid + H+ <=> ADP + Orthophosphate + 5,10-Methenyltetrahydrofolate (R02301, EC 6.3.3.2). Catalysed by 5-formyltetrahydrofolate cyclo-ligase: CFAEC_03935.
  5,10-Methenyltetrahydrofolate => Tetrahydrofolate. 5'-Phosphoribosylglycinamide + 5,10-Methenyltetrahydrofolate + H2O <=> 5'-Phosphoribosyl-N-formylglycinamide + Tetrahydrofolate (R04326, EC 2.1.2.2). Catalysed by phosphoribosylglycinamide formyltransferase 1: purN (CFAEC_03835).
  10-Formyltetrahydrofolate => Tetrahydrofolate. 10-Formyltetrahydrofolate + H2O <=> Formate + Tetrahydrofolate (R00944, EC 3.5.1.10). Catalysed by formyltetrahydrofolate deformylase: purU (CFAEC_01600).
  10-Formyltetrahydrofolate <=> Tetrahydrofolate. 10-Formyltetrahydrofolate + 5'-Phosphoribosylglycinamide <=> Tetrahydrofolate + 5'-Phosphoribosyl-N-formylglycinamide (R04325, EC 2.1.2.2). Catalysed by phosphoribosylglycinamide formyltransferase 1: purN.
  10-Formyltetrahydrofolate <=> Tetrahydrofolate. 10-Formyltetrahydrofolate + 1-(5'-Phosphoribosyl)-5-amino-4-imidazolecarboxamide <=> Tetrahydrofolate + 1-(5'-Phosphoribosyl)-5-formamido-4-imidazolecarboxamide (R04560, EC 2.1.2.3). Catalysed by phosphoribosylaminoimidazolecarboxamide formyltransferase / IMP cyclohydrolase: purH (CFAEC_03840).
  Folate => Tetrahydrofolate. Tetrahydrofolate + 2 NAD+ <=> Folate + 2 NADH + 2 H+ (R00937, EC 1.5.1.3). Catalysed by dihydrofolate reductase: folA.
  Folate => Tetrahydrofolate. Tetrahydrofolate + 2 NADP+ <=> Folate + 2 NADPH + 2 H+ (R00940, EC 1.5.1.3). Catalysed by dihydrofolate reductase: folA.
  Folate <=> Dihydrofolate. Dihydrofolate + NAD+ <=> Folate + NADH + H+ (R02235, EC 1.5.1.3). Catalysed by dihydrofolate reductase: folA.
  Folate <=> Dihydrofolate. Dihydrofolate + NADP+ <=> Folate + NADPH + H+ (R02236, EC 1.5.1.3). Catalysed by dihydrofolate reductase: folA.

Other genes on the map
  lpd (CFAEC_01525): Dihydrolipoyl dehydrogenase [K00382; EC 1.8.1.4]

Modules complete in this genome
  Tetrahydrofolate biosynthesis, GTP => THF (M00126)
